Two-component system - Kitasatospora purpeofusca
KEGG pathway kpur02020
Organism: Kitasatospora purpeofusca (Prokaryotes > Bacteria > Actinomycetota > Kitasatospora)
Projected from a reference pathway through KEGG orthologs, so not all of it need apply to this organism.
Only part of this genome's gene assignments is listed here.
Class: Environmental Information Processing > Signal transduction

[Genes]
  narH (ACFCLZ_35700): nitrate reductase / nitrite oxidoreductase, beta subunit [K00371; EC 1.7.5.1, 1.7.99.-]
  narI (ACFCLZ_35710): nitrate reductase gamma subunit [K00374; EC 1.7.5.1, 1.7.99.-]
  cydB (ACFCLZ_19815): cytochrome bd ubiquinol oxidase subunit II [K00426; EC 7.1.1.7]
  cydB (ACFCLZ_20410): cytochrome bd ubiquinol oxidase subunit II [K00426; EC 7.1.1.7]
  ACFCLZ_09890: acetyl-CoA C-acetyltransferase [K00626; EC 2.3.1.9]
  ACFCLZ_14220: [protein-PII] uridylyltransferase [K00990; EC 2.7.7.59]
  wecB (ACFCLZ_13430): UDP-N-acetylglucosamine 2-epimerase (non-hydrolysing) [K01791; EC 5.1.3.14]
  wecB (ACFCLZ_33845): UDP-N-acetylglucosamine 2-epimerase (non-hydrolysing) [K01791; EC 5.1.3.14]
  uraH (ACFCLZ_31030): 5-hydroxyisourate hydrolase [K07127; EC 3.5.2.17]
  mtrA (ACFCLZ_24175): two-component system, OmpR family, response regulator MtrA [K07670]
